Lelliottia_amnigena_S13_bc13__testmultiplegenomes_RAST_fbamodel_SEED_model (TheMEMOLab/SalmonMicrobialGenomeAtlas_SMGA): Starch and sucrose metabolism
Organism: Lelliottia amnigena
14 reactions and 17 genes.
The model file names no subsystems; reactions are grouped by the subsystem or pathway that their identifiers have in BiGG, VMH, KEGG or MetaCyc, so a group may be only a fragment of its pathway.

1. ATP alpha D glucose 1 phosphate adenylyltransferase (rxn00695_c0), EC 2.7.7.27
   ATP + Glucose-1-phosphate → PPi + ADPglucose  (cytosol_0)
   Genes: Lelliottia_amnigena_S13_bc13__testmultiplegenomes.RAST.CDS.4246

2. Trehalose-6-phosphate phosphohydrolase (rxn02004_c0), EC 3.1.3.12
   H2O + Trehalose 6-phosphate → Phosphate + TRHL  (cytosol_0)
   Genes: Lelliottia_amnigena_S13_bc13__testmultiplegenomes.RAST.CDS.738

3. alpha,alpha-Trehalose glucohydrolase (rxn00007_c0), EC 3.2.1.28
   H2O + TRHL ⇌ 2 D-Glucose  (cytosol_0)
   Genes: Lelliottia_amnigena_S13_bc13__testmultiplegenomes.RAST.CDS.4163 or (Lelliottia_amnigena_S13_bc13__testmultiplegenomes.RAST.CDS.4163 or Lelliottia_amnigena_S13_bc13__testmultiplegenomes.RAST.CDS.884)

4. Amylomaltase (maltotetraose) (rxn08127_c0), EC 2.4.1.25, 2.4.1.8, 3.2.1.20
   Maltose + Maltotetraose ⇌ D-Glucose + Maltopentaose  (cytosol_0)
   Genes: Lelliottia_amnigena_S13_bc13__testmultiplegenomes.RAST.CDS.4259 or Lelliottia_amnigena_S13_bc13__testmultiplegenomes.RAST.CDS.4258

5. Maltose phosphate 1 beta D glucosyltransferase (rxn01132_c0), EC 2.4.1.8
   Phosphate + Maltose ⇌ D-Glucose + beta-D-Glucose 1-phosphate  (cytosol_0)
   Genes: Lelliottia_amnigena_S13_bc13__testmultiplegenomes.RAST.CDS.4248

6. Amylomaltase (maltopentaose) (rxn08128_c0), EC 2.4.1.25, 2.4.1.8, 3.2.1.20
   Maltose + Maltopentaose ⇌ D-Glucose + Maltohexaose  (cytosol_0)
   Genes: Lelliottia_amnigena_S13_bc13__testmultiplegenomes.RAST.CDS.4258 or Lelliottia_amnigena_S13_bc13__testmultiplegenomes.RAST.CDS.4259

7. alpha,alpha-Trehalose-6-phosphate phosphoglucohydrolase (rxn00606_c0), EC 3.2.1.122, 3.2.1.93
   H2O + Trehalose 6-phosphate ⇌ D-Glucose + D-glucose-6-phosphate  (cytosol_0)
   Genes: Lelliottia_amnigena_S13_bc13__testmultiplegenomes.RAST.CDS.3361

8. Amylomaltase (maltotriose) (rxn08126_c0), EC 2.4.1.25, 2.4.1.8, 3.2.1.20
   Maltose + Amylotriose ⇌ D-Glucose + Maltotetraose  (cytosol_0)
   Genes: Lelliottia_amnigena_S13_bc13__testmultiplegenomes.RAST.CDS.4259 or Lelliottia_amnigena_S13_bc13__testmultiplegenomes.RAST.CDS.4258

9. Maltodextrin glucosidase (maltotriose) (rxn05746_c0), EC 2.4.1.8, 3.2.1.20
   H2O + Amylotriose ⇌ D-Glucose + Maltose  (cytosol_0)
   Genes: Lelliottia_amnigena_S13_bc13__testmultiplegenomes.RAST.CDS.2904

10. maltose glucohydrolase (rxn00022_c0), EC 3.2.1.20
   H2O + Maltose → 2 D-Glucose  (cytosol_0)
   Genes: Lelliottia_amnigena_S13_bc13__testmultiplegenomes.RAST.CDS.2904 or Lelliottia_amnigena_S13_bc13__testmultiplegenomes.RAST.CDS.2421

11. Sucrose 6-phosphate fructohydrolase (rxn02760_c0), EC 3.2.1.26
   H2O + 6-Phosphosucrose ⇌ D-glucose-6-phosphate + D-Fructose  (cytosol_0)
   Genes: Lelliottia_amnigena_S13_bc13__testmultiplegenomes.RAST.CDS.1333

12. beta-D-Glucose 1-phosphate 1,6-phosphomutase (rxn01967_c0), EC 5.4.2.6
   beta-D-Glucose 6-phosphate → beta-D-Glucose 1-phosphate  (cytosol_0)
   Genes: Lelliottia_amnigena_S13_bc13__testmultiplegenomes.RAST.CDS.1123

13. Maltose-6'-phosphate 6-phosphoglucohydrolase (rxn00607_c0), EC 3.2.1.122
   H2O + maltose-6-phosphate → D-Glucose + D-glucose-6-phosphate  (cytosol_0)
   Genes: Lelliottia_amnigena_S13_bc13__testmultiplegenomes.RAST.CDS.3836 or Lelliottia_amnigena_S13_bc13__testmultiplegenomes.RAST.CDS.76 or Lelliottia_amnigena_S13_bc13__testmultiplegenomes.RAST.CDS.75

14. cellobiose glucohydrolase (rxn00222_c0), EC 3.2.1.21, 3.2.1.74
   H2O + CELB → 2 D-Glucose  (cytosol_0)
   Genes: Lelliottia_amnigena_S13_bc13__testmultiplegenomes.RAST.CDS.374 or Lelliottia_amnigena_S13_bc13__testmultiplegenomes.RAST.CDS.4907